# AALP_AA3G113200 targets

Organism: Arabis alpina
Source: PlantRegMap
Method: promoter motif matches that lie in conserved elements or pass the FunTFBS conservation filter

Targets with a functional binding site (FunTFBS) (67):
AALP_AA1G089200, AALP_AA1G113000, AALP_AA1G144800, AALP_AA1G153500, AALP_AA1G160100, AALP_AA1G214400, AALP_AA1G217200, AALP_AA1G236800, AALP_AA1G260800, AALP_AA1G263300, AALP_AA1G330000, AALP_AA2G059000, AALP_AA2G133200, AALP_AA2G155700, AALP_AA2G161500, AALP_AA2G247300, AALP_AA3G041600, AALP_AA3G060700, AALP_AA3G113100, AALP_AA3G113200, AALP_AA3G114300, AALP_AA3G115800, AALP_AA3G115900, AALP_AA3G141300, AALP_AA3G143100,
AALP_AA3G145200, AALP_AA3G172800, AALP_AA3G207000, AALP_AA3G207100, AALP_AA3G223300, AALP_AA3G326100, AALP_AA3G345200, AALP_AA4G020600, AALP_AA4G051600, AALP_AA4G053700, AALP_AA4G066400, AALP_AA4G066500, AALP_AA4G130500, AALP_AA4G194000, AALP_AA4G194100, AALP_AA4G218800, AALP_AA4G270300, AALP_AA5G008400, AALP_AA5G080500, AALP_AA5G259800, AALP_AA6G017200, AALP_AA6G047900, AALP_AA6G080700, AALP_AA6G191700, AALP_AA6G210800,
AALP_AA6G216800, AALP_AA6G332200, AALP_AA7G076400, AALP_AA7G176600, AALP_AA7G180800, AALP_AA7G185100, AALP_AA7G196500, AALP_AA7G201200, AALP_AA8G002800, AALP_AA8G035700, AALP_AA8G041000, AALP_AA8G101600, AALP_AA8G324000, AALP_AA8G377900, AALP_AA8G405600, AALP_AA8G416100, AALP_AAs47270U000100

Targets with a motif in a conserved element (209):
AALP_AA7G117200, AALP_AA4G226700, AALP_AA5G216500, AALP_AA7G001200, AALP_AA7G273700, AALP_AA8G088900, AALP_AA4G245100, AALP_AA8G092300, AALP_AA6G081200, AALP_AA8G394400, AALP_AA4G251700, AALP_AAs66918U000700, AALP_AA2G170100, AALP_AA8G217800, AALP_AA1G227000, AALP_AA2G121100, AALP_AAs61025U000100, AALP_AA7G104300, AALP_AA1G082100, AALP_AA4G082500, AALP_AA8G073700, AALP_AA1G117700, AALP_AA7G025300, AALP_AA8G314600, AALP_AA3G306500,
AALP_AA6G283200, AALP_AA8G151500, AALP_AA4G181900, AALP_AA5G150800, AALP_AA1G069100, AALP_AA4G132000, AALP_AA5G203600, AALP_AA8G071900, AALP_AA3G212900, AALP_AA1G082700, AALP_AA3G287100, AALP_AA4G218300, AALP_AA1G071600, AALP_AA3G175100, SPL4, AALP_AA5G137800, AALP_AA4G087200, AALP_AA5G099500, AALP_AA7G065800, AALP_AA1G230300, AALP_AA6G286800, AALP_AA8G191000, AALP_AA8G195700, AALP_AA4G035600, AALP_AA4G018400,
AALP_AA8G323200, AALP_AA8G165600, AALP_AA2G190200, AALP_AA2G141000, AALP_AA7G246900, AALP_AA1G263900, AALP_AA8G281700, AALP_AA3G342000, AALP_AA2G189700, AALP_AA6G273300, AALP_AA3G089900, AALP_AA8G448200, AALP_AA3G056300, AALP_AA5G220800, AALP_AA1G047600, AALP_AA5G005100, AALP_AA1G202400, AALP_AA6G285400, AALP_AA2G004200, AALP_AA7G142300, AALP_AA8G180500, AALP_AA7G178100, MLO, AALP_AA6G182000, AALP_AA8G451000,
AALP_AA8G442400, AALP_AA8G091600, AALP_AA3G137200, AALP_AA5G277900, AALP_AA1G329000, AALP_AA2G057000, AALP_AA8G129300, AALP_AA5G201300, AALP_AA1G303400, AALP_AA1G208100, AALP_AA3G030300, AALP_AA6G002400, AALP_AA4G273000, AALP_AA6G349800, AALP_AA3G281400, AALP_AA1G086500, AALP_AA4G202300, AALP_AA1G117600, AALP_AA1G045800, AALP_AA1G091600, AALP_AA5G272500, AALP_AA1G294000, AALP_AAs61025U000300, AALP_AA7G230600, AALP_AA7G181700,
AALP_AA1G085800, AALP_AA5G003600, AALP_AA6G301900, AALP_AA6G339100, AALP_AA5G171200, AALP_AAs39991U000100, AALP_AA5G233600, AALP_AAs66093U000100, AALP_AA8G452900, AALP_AA1G018100, AALP_AA5G023500, AALP_AA6G211700, AALP_AA4G147700, AALP_AA4G180000, AALP_AA5G145400, AALP_AA7G235900, AALP_AA3G192100, AALP_AA7G121900, AALP_AA8G276800, AALP_AA5G252600, AALP_AA7G053600, AALP_AA5G216300, AALP_AA1G011800, AALP_AA6G285300, AALP_AA4G259900,
AALP_AA8G386500, AALP_AA4G035500, AALP_AA3G256600, AALP_AA6G083700, AALP_AA2G113900, AALP_AA4G008100, AALP_AAs59055U000200, AALP_AA8G291600, AALP_AA8G198600, AALP_AA8G055500, AALP_AA1G144900, AALP_AA8G463700, AALP_AA5G123300, AALP_AAs61025U000200, AALP_AAs67539U000300, AALP_AA1G061800, AALP_AA5G179200, AALP_AA1G022700, AALP_AA3G119800, AALP_AA5G291700, AALP_AA5G015800, AALP_AA8G347400, AALP_AA5G080900, AALP_AA4G118200, AALP_AA5G024500,
AALP_AA3G211300, AALP_AA1G018400, AALP_AA3G297700, AALP_AA3G114000, AALP_AA1G119100, AALP_AA4G200200, AALP_AA3G068100, AALP_AA6G007800, AALP_AA5G090300, AALP_AA1G343700, AALP_AA3G007500, AALP_AA8G124800, AALP_AA3G321100, AALP_AA7G121800, AALP_AA7G065700, AALP_AA6G269100, AALP_AA3G003100, AALP_AA6G073500, AALP_AA3G203400, AALP_AA8G027600, AALP_AA6G226900, AALP_AA8G240900, AALP_AA3G027100, AALP_AA1G053600, AALP_AA4G200000,
AALP_AA3G077200, AALP_AA5G117300, AALP_AA1G292400, AALP_AA1G071300, AALP_AA2G121800, AALP_AA8G513500, AALP_AA1G086200, AALP_AA8G095400, AALP_AA3G171000, AALP_AA1G115800, AALP_AA3G224500, AALP_AA6G226300, AALP_AA2G212000, AALP_AA8G122000, AALP_AA8G471600, AALP_AA8G161300, AALP_AA1G302800, AALP_AA4G163700, AALP_AA2G005800, AALP_AA5G083200, AALP_AA5G086300, AALP_AA3G111600, AALP_AA5G072500, AALP_AA3G090600, AALP_AA3G134900,
AALP_AA8G032000, AALP_AA3G219100, AALP_AA2G027600, AALP_AA4G258500, AALP_AA8G114100, AALP_AA5G272700, AALP_AA8G238700, AALP_AA8G093400, AALP_AA1G034900
